Glycerophospholipid metabolism - Komagataeibacter oboediens
KEGG pathway koi00564
Organism: Komagataeibacter oboediens (Prokaryotes > Bacteria > Alphaproteobacteria > Komagataeibacter)
Genes are placed on KEGG's reference pathway by orthology. The organism may not use every step.
Class: Metabolism > Lipid metabolism

Phosphatidylcholine (PC) biosynthesis, PE => PC (module M00091, complete in this genome)
1. Phosphatidylethanolamine => Phosphatidyl-N-methylethanolamine. S-Adenosyl-L-methionine + Phosphatidylethanolamine <=> S-Adenosyl-L-homocysteine + Phosphatidyl-N-methylethanolamine (R02056, EC 2.1.1.17). Catalysed by phosphatidylethanolamine/phosphatidyl-N-methylethanolamine N-methyltransferase: LV478_08755.
2. Phosphatidyl-N-methylethanolamine => Phosphatidyl-N-dimethylethanolamine. S-Adenosyl-L-methionine + Phosphatidyl-N-methylethanolamine <=> S-Adenosyl-L-homocysteine + Phosphatidyl-N-dimethylethanolamine (R03424, EC 2.1.1.71). Catalysed by phosphatidylethanolamine/phosphatidyl-N-methylethanolamine N-methyltransferase: LV478_08755.
3. Phosphatidyl-N-dimethylethanolamine => Phosphatidylcholine. S-Adenosyl-L-methionine + Phosphatidyl-N-dimethylethanolamine <=> S-Adenosyl-L-homocysteine + Phosphatidylcholine (R01320, EC 2.1.1.71). Catalysed by phosphatidylethanolamine/phosphatidyl-N-methylethanolamine N-methyltransferase: LV478_08755.

Phosphatidylethanolamine (PE) biosynthesis, PA => PS => PE (module M00093, complete in this genome)
1. Phosphatidate => CDP-diacylglycerol. CTP + Phosphatidate <=> Diphosphate + CDP-diacylglycerol (R01799, EC 2.7.7.41). Catalysed by phosphatidate cytidylyltransferase: LV478_08545.
2. CDP-diacylglycerol => Phosphatidylserine. CDP-diacylglycerol + L-Serine <=> CMP + Phosphatidylserine (R01800, EC 2.7.8.8). Catalysed by CDP-diacylglycerol---serine O-phosphatidyltransferase: LV478_17490.
3. Phosphatidylserine => Phosphatidylethanolamine. Phosphatidylserine <=> Phosphatidylethanolamine + CO2 (R02055, EC 4.1.1.65). Catalysed by phosphatidylserine decarboxylase: LV478_17485.

Further reactions
  Phosphatidylcholine => Choline phosphate + 1,2-Diacyl-sn-glycerol. Phosphatidylcholine + H2O <=> 1,2-Diacyl-sn-glycerol + Choline phosphate (R01312, EC 3.1.4.3). Catalysed by phospholipase C: LV478_14170, LV478_01640.
  sn-Glycero-3-phosphocholine => sn-Glycerol 3-phosphate + Choline. sn-Glycero-3-phosphocholine + H2O <=> Choline + sn-Glycerol 3-phosphate (R01030, EC 3.1.4.46). Catalysed by glycerophosphoryl diester phosphodiesterase: LV478_18455.
  sn-Glycerol 3-phosphate <=> Glycerone phosphate. sn-Glycerol 3-phosphate + NAD+ <=> Glycerone phosphate + NADH + H+ (R00842, EC 1.1.1.94). Catalysed by glycerol-3-phosphate dehydrogenase (NAD(P)+): LV478_08830.
  1-Acyl-sn-glycerol 3-phosphate => Phosphatidate. Phosphatidate + CoA <=> 1-Acyl-sn-glycerol 3-phosphate + Acyl-CoA (R02241, EC 2.3.1.51). Catalysed by 1-acyl-sn-glycerol-3-phosphate acyltransferase: LV478_17465.
  sn-Glycerol 3-phosphate <=> Glycerone phosphate. sn-Glycerol 3-phosphate + NADP+ <=> Glycerone phosphate + NADPH + H+ (R00844, EC 1.1.1.94). Catalysed by glycerol-3-phosphate dehydrogenase (NAD(P)+): LV478_08830.
  sn-Glycerol 3-phosphate <=> Glycerone phosphate. sn-Glycerol 3-phosphate + FAD <=> Glycerone phosphate + FADH2 (R00848, EC 1.1.5.3). Catalysed by glycerol-3-phosphate dehydrogenase: glpD (LV478_12145).
  sn-Glycerol 3-phosphate => 1-Acyl-sn-glycerol 3-phosphate. Acyl phosphate + sn-Glycerol 3-phosphate <=> 1-Acyl-sn-glycerol 3-phosphate + Orthophosphate (R12241, EC 2.3.1.275). Catalysed by acyl phosphate:glycerol-3-phosphate acyltransferase: plsY (LV478_03285).
  Phosphatidylethanolamine => Ethanolamine phosphate + 1,2-Diacyl-sn-glycerol. Phosphatidylethanolamine + H2O <=> 1,2-Diacyl-sn-glycerol + Ethanolamine phosphate (R02052, EC 3.1.4.3). Catalysed by phospholipase C: LV478_14170, LV478_01640.
  sn-Glycero-3-phosphoethanolamine => Ethanolamine + sn-Glycerol 3-phosphate. sn-Glycero-3-phosphoethanolamine + H2O <=> Ethanolamine + sn-Glycerol 3-phosphate (R01470, EC 3.1.4.46). Catalysed by glycerophosphoryl diester phosphodiesterase: LV478_18455.
  CDP-diacylglycerol => Phosphatidate. CDP-diacylglycerol + H2O <=> CMP + Phosphatidate (R01797, EC 3.6.1.26). Catalysed by CDP-diacylglycerol pyrophosphatase: LV478_12540.
  CDP-diacylglycerol => Phosphatidylglycerophosphate. CDP-diacylglycerol + sn-Glycerol 3-phosphate <=> CMP + Phosphatidylglycerophosphate (R01801, EC 2.7.8.5). Catalysed by CDP-diacylglycerol---glycerol-3-phosphate 3-phosphatidyltransferase: pgsA (LV478_15460).
  Phosphatidylglycerophosphate => Phosphatidylglycerol. Phosphatidylglycerophosphate + H2O <=> Phosphatidylglycerol + Orthophosphate (R02029, EC 3.1.3.27). Catalysed by phosphatidylglycerophosphatase A: LV478_15165.
  Phosphatidylglycerol => 1,2-Diacyl-sn-glycerol + 1,2-Diacyl-sn-glycerol. Phosphatidylglycerol + H2O <=> 1,2-Diacyl-sn-glycerol + sn-Glycerol 3-phosphate (R02027, EC 3.1.4.3). Catalysed by phospholipase C: LV478_14170, LV478_01640.
  Phosphatidylglycerol => Cardiolipin. 2 Phosphatidylglycerol <=> Cardiolipin + Glycerol (R07390, EC 2.7.8.-). Catalysed by cardiolipin synthase A/B: cls (LV478_05070), cls (LV478_15235).

Modules complete in this genome
  Phosphatidylcholine (PC) biosynthesis, PE => PC (M00091)
  Phosphatidylethanolamine (PE) biosynthesis, PA => PS => PE (M00093)
